MapMan bin: Solute transport > porins > voltage-gated anion channel (VDAC)
Species: Oropetium thomaeum
Database: MapMan bin assignment (PLAZA 5.0)
Identifier: 24.4.1
Parent bin: Solute transport > porins

Genes assigned to this bin (7):
Ot_Un27_g27313, Ot_Chr4_g27826, Ot_Chr3_gn34470, Ot_Chr3_g19540, Ot_Chr4_g00425, Ot_Chr2_g05898, Ot_Chr5_g03676
